# Ribosome biogenesis in eukaryotes - Plasmodium cynomolgi
KEGG pathway pcy03008
Organism: Plasmodium cynomolgi (Eukaryotes > Protists > Alveolates > Apicomplexans)
The steps and any description are KEGG's general ones. This genome's genes are matched to them by orthology.
Class: Genetic Information Processing > Translation

Ribosomes are the cellular factories responsible for making proteins. In eukaryotes, ribosome biogenesis involves the production and correct assembly of four rRNAs and about 80 ribosomal proteins. It requires hundreds of factors not present in the mature particle. In the absence of these proteins, ribosome biogenesis is stalled and cell growth is terminated even under optimal growth conditions. The primary pre-rRNA transcript is assembled into the 90S pre-ribosome, which contains both 40S and 60S assembly factors. Within this complex, the pre-rRNA is cleaved. pre-60S ribosomes are subjected to several sequential processing steps in the nucleoplasm involving numerous assembly intermediates before it is exported to the cytoplasm and matured into the 60S ribosomal subunit. The pre-40S ribosome is matured to the small ribosomal subunit in the cytoplasm by cleavage.

## Genes
PCYB_091080: casein kinase II beta chain [K03115]
PCYB_122120: casein kinase II beta chain [K03115]
PCYB_091530: casein kinase II alpha subunit [K03097; EC 2.7.11.1]
PCYB_112840: hypothetical protein [K14545]
PCYB_145010: hypothetical protein [K14553]
PCYB_126710: WD domain G-beta repeat domain containing protein [K14556]
PCYB_012470: WD-repeat protein p103 [K14558]
PCYB_062120: U3 small nucleolar ribonucleoprotein protein MPP10 [K14559]
PCYB_125380: U3 small nucleolar ribonucleoprotein protein IMP3 [K14560]
PCYB_052230: U3 small nucleolar ribonucleoprotein protein [K14561]
PCYB_134930: fibrillarin [K14563; EC 2.1.1.-]
PCYB_092460: nucleolar protein NOP56 [K14564]
PCYB_081810: nucleolar protein NOP5 [K14565]
PCYB_092990: ribosomal protein L7A [K12845]
PCYB_133920: tRNA pseudouridine synthase [K11131; EC 5.4.99.-]
PCYB_141900: snoRNP protein GAR1 [K11128]
PCYB_132585: ribosome biogenesis protein Nop10 [K11130]
PCYB_052330: hypothetical protein [K14566]
PCYB_012390: hypothetical protein [K14567]
PCYB_051970: ribosome biogenesis protein NEP1 [K14568; EC 2.1.1.260]
PCYB_021730: ribosome biogenesis protein BMS1 [K14569]
PCYB_061500: ATPase [K14521; EC 2.3.1.-]
PCYB_124400: RNA 3'-terminal phosphate cyclase-like protein [K11108]
PCYB_011670: POP1-like nucleolar ribonuclease [K01164; EC 3.1.26.5]
PCYB_113010: hypothetical protein [K03538; EC 3.1.26.5]
PCYB_091800: hypothetical protein [K14530; EC 3.1.26.5]
PCYB_091330: 5'-3' exoribonuclease [K12618; EC 3.1.13.-]
PCYB_071720: exoribonuclease [K12619; EC 3.1.13.-]
PCYB_114410: nucleolar GTP-binding protein 1 [K06943]
PCYB_133430: GTPase [K14537]
PCYB_143390: AAA family ATPase [K14571]
PCYB_132440: P-loop containing nucleoside triphospahte hydrolase [K14572]
PCYB_135060: hypothetical protein [K14573]
PCYB_053300: hypothetical protein [K11883]
PCYB_092380: GTP-binding nuclear protein Ran [K07936]
PCYB_084630: exportin 1 [K14290]
PCYB_022420: mRNA decay protein [K07562]
PCYB_122990: eukaryotic translation initiation factor 6 [K03264]
PCYB_134580: hypothetical protein [K14574]
PCYB_132740: GTPase [K14539; EC 3.6.1.-]
PCYB_021350: hemoglobin and proliferation regulated protein HBR1 [K18532; EC 2.7.4.3]
PCYB_145650: protease [K07178; EC 2.7.11.1]
PCYB_053440: ROI kinase-like protein [K07179; EC 2.7.11.1]

## Related pathways
Ribosome
